A KEGG organism pathway
Organism: Weissella hellenica (Prokaryotes > Bacteria > Bacilli > Weissella)
The steps and any description are KEGG's general ones. This genome's genes are matched to them by orthology.

[Reaction sequence 1]
1) beta-D-Glucose 6-phosphate => D-Glucono-1,5-lactone 6-phosphate. beta-D-Glucose 6-phosphate + NADP+ <=> D-Glucono-1,5-lactone 6-phosphate + NADPH + H+ (R02736, EC 1.1.1.363, 1.1.1.49). Catalysed by glucose-6-phosphate 1-dehydrogenase: EFA59_01225. Alternatively: beta-D-Glucose 6-phosphate + NAD+ <=> D-Glucono-1,5-lactone 6-phosphate + NADH + H+ (R10907, EC 1.1.1.363). Catalysed by glucose-6-phosphate 1-dehydrogenase: EFA59_01225.
2) D-Glucono-1,5-lactone 6-phosphate => 6-Phospho-D-gluconate. D-Glucono-1,5-lactone 6-phosphate + H2O <=> 6-Phospho-D-gluconate (R02035, EC 3.1.1.31). Catalysed by 6-phosphogluconolactonase: EFA59_05695.
3) 6-Phospho-D-gluconate => D-Ribulose 5-phosphate. 6-Phospho-D-gluconate + NADP+ <=> D-Ribulose 5-phosphate + CO2 + NADPH + H+ (R01528, EC 1.1.1.44). Catalysed by 6-phosphogluconate dehydrogenase: gnd (EFA59_00815), gndA (EFA59_01190). Alternatively: 6-Phospho-D-gluconate + NAD+ <=> D-Ribulose 5-phosphate + CO2 + NADH + H+ (R10221, EC 1.1.1.343). Catalysed by 6-phosphogluconate dehydrogenase: gnd, gndA.

[Reaction sequence 2]
1) D-Fructose 6-phosphate <=> D-arabino-Hex-3-ulose 6-phosphate. D-arabino-Hex-3-ulose 6-phosphate <=> D-Fructose 6-phosphate (R05339, EC 5.3.1.27). Catalysed by 6-phospho-3-hexuloisomerase: EFA59_09470.
2) D-arabino-Hex-3-ulose 6-phosphate <=> D-Ribulose 5-phosphate. D-Ribulose 5-phosphate + Formaldehyde <=> D-arabino-Hex-3-ulose 6-phosphate (R05338, EC 4.1.2.43). Catalysed by 3-hexulose-6-phosphate synthase: EFA59_09465.
3) D-Ribulose 5-phosphate <=> D-Ribose 5-phosphate. D-Ribose 5-phosphate <=> D-Ribulose 5-phosphate (R01056, EC 5.3.1.6). Catalysed by ribose 5-phosphate isomerase A: rpiA (EFA59_03010), rpiA (EFA59_08585).

[Reaction sequence 3 (genes listed for only part of it)]
1) beta-D-Glucose 6-phosphate => D-Glucono-1,5-lactone 6-phosphate. Reaction R02736 (EFA59_01225), as in step 1 of reaction sequence 1. Alternatively: Reaction R10907 (EFA59_01225), as in step 1 of reaction sequence 1.
2) D-Glucono-1,5-lactone 6-phosphate => 6-Phospho-D-gluconate. Reaction R02035 (EFA59_05695), as in step 2 of reaction sequence 1.
3) 6-Phospho-D-gluconate => D-Ribulose 5-phosphate. Reaction R01528 (gnd, gndA), as in step 3 of reaction sequence 1. Alternatively: Reaction R10221 (gnd, gndA), as in step 3 of reaction sequence 1.
4) D-Ribulose 5-phosphate <=> D-Xylulose 5-phosphate (R01529, EC 5.1.3.1). Catalysed by ribulose-phosphate 3-epimerase: EFA59_06245.
5) From the product of step 3: D-Ribulose 5-phosphate <=> D-Ribose 5-phosphate. Reaction R01056 (rpiA), as in step 3 of reaction sequence 2.
6) D-Ribose 5-phosphate + D-Xylulose 5-phosphate <=> Sedoheptulose 7-phosphate + D-Glyceraldehyde 3-phosphate. Reaction R01641. No gene is listed for this step.
7) Sedoheptulose 7-phosphate + D-Glyceraldehyde 3-phosphate <=> D-Erythrose 4-phosphate + D-Fructose 6-phosphate. Reaction R08575. No gene is listed for this step.
8) D-Erythrose 4-phosphate + D-Xylulose 5-phosphate <=> D-Fructose 6-phosphate + D-Glyceraldehyde 3-phosphate. Reaction R01067. No gene is listed for this step.
9) D-Fructose 6-phosphate <=> alpha-D-Glucose 6-phosphate. alpha-D-Glucose 6-phosphate <=> D-Fructose 6-phosphate (R13199, EC 5.3.1.9). Catalysed by glucose-6-phosphate isomerase: EFA59_02090, EFA59_09475.
10) alpha-D-Glucose 6-phosphate <=> beta-D-Glucose 6-phosphate (R02739, EC 5.3.1.9). Catalysed by glucose-6-phosphate isomerase: EFA59_02090, EFA59_09475.

[Further reactions]
D-Fructose 1,6-bisphosphate <=> D-Glyceraldehyde 3-phosphate. D-Fructose 1,6-bisphosphate <=> Glycerone phosphate + D-Glyceraldehyde 3-phosphate (R01068, EC 4.1.2.13). Catalysed by fructose-bisphosphate aldolase, class II: EFA59_01080.
2-Dehydro-3-deoxy-6-phospho-D-gluconate <=> D-Glyceraldehyde 3-phosphate + Pyruvate (R05605, EC 4.1.2.14). Catalysed by 2-dehydro-3-deoxyphosphogluconate aldolase / (4S)-4-hydroxy-2-oxoglutarate aldolase: EFA59_07510.
D-Ribose 5-phosphate <=> 5-Phospho-alpha-D-ribose 1-diphosphate. ATP + D-Ribose 5-phosphate <=> AMP + 5-Phospho-alpha-D-ribose 1-diphosphate (R01049, EC 2.7.6.1). Catalysed by ribose-phosphate pyrophosphokinase: EFA59_01245, prs (EFA59_03205).
D-Xylulose 5-phosphate => D-Glyceraldehyde 3-phosphate. D-Xylulose 5-phosphate + Orthophosphate <=> Acetyl phosphate + D-Glyceraldehyde 3-phosphate + H2O (R01621, EC 4.1.2.9). Catalysed by xylulose-5-phosphate/fructose-6-phosphate phosphoketolase: EFA59_08370.
alpha-D-Glucose 6-phosphate <=> beta-D-Fructose 6-phosphate (R02740, EC 5.3.1.9). Catalysed by glucose-6-phosphate isomerase: EFA59_02090, EFA59_09475.
D-Gluconic acid => 6-Phospho-D-gluconate. ATP + D-Gluconic acid <=> ADP + 6-Phospho-D-gluconate (R01737, EC 2.7.1.12). Catalysed by gluconokinase: gntK (EFA59_03365).
D-Ribose <=> D-Ribose 5-phosphate. ATP + D-Ribose <=> ADP + D-Ribose 5-phosphate (R01051, EC 2.7.1.15). Catalysed by ribokinase: rbsK (EFA59_00300).
alpha-D-Ribose 1-phosphate <=> D-Ribose 5-phosphate (R01057, EC 5.4.2.2). Catalysed by phosphoglucomutase: EFA59_03015.
Deoxyribose <=> 2-Deoxy-D-ribose 5-phosphate. 2-Deoxy-D-ribose 5-phosphate + ADP <=> Deoxyribose + ATP (R02750, EC 2.7.1.15). Catalysed by ribokinase: rbsK.

The pathway described above: Pentose phosphate pathway - Weissella hellenica
KEGG pathway whe00030
Class: Metabolism > Carbohydrate metabolism

[Modules complete in this genome]
PRPP biosynthesis, ribose-5P => PRPP (M00005)
Pentose phosphate pathway, oxidative phase, glucose-6P => ribulose-5P (M00006)
Pentose phosphate pathway, archaea, fructose-6P => ribose-5P (M00580)
